A KEGG organism pathway
Organism: Epinephelus lanceolatus (giant grouper) (Eukaryotes > Animals > Fishes > other Teleostei)
Derived from the reference map by orthology, which does not show that the pathway is active here.

## Interactions and regulation (reference wiring, genes placed by orthology)
- Key: -> activation, -| inhibition, => induced expression, =| repressed expression, --- binding, -+- dissociation, ..> indirect effect, -/- lost interaction, ... state change.
- tlr1 --- tlr18/117246200 [TLR2]/117254631 [TLR2]
- tlr18/117246200 [TLR2]/117254631 [TLR2] -> rac1b/117247317 [RAC1]; the complex of myd88 + tollip + tirap
- rac1b/117247317 [RAC1] -> pik3ca group (pik3ca, pik3cd, pik3cb, pik3r3b, pik3r1, pik3r2, 117271943 [PIK3CA_B_D], 117252529 [PIK3R1_2_3], 117254143 [PIK3R1_2_3], 117271502 [PIK3R1_2_3])
- pik3ca group -> akt3a group (akt3a, akt3b, akt2, akt1, 117268156 [AKT]) (indirect effect)
- akt3a group -> nfkb1/rela (indirect effect)
- nfkb1/rela => tnfb/117263947 [TNF]; 117252862 [IL1B]; 117264168 [IL6]; il12a group (il12a, il12b2, il12ba, il12bb, 144465009 [IL12A]); cxcl19/cxcl8a; 117261744 [CCL4]/117262536 [CCL4]
- 117249146 [TLR6] --- tlr18/117246200 [TLR2]/117254631 [TLR2]
- myd88 -> fadd; the complex of irak1 + irak4
- fadd -> casp10/casp8/117271616 [CASP8]
- the complex of irak1 + irak4 -> traf6
- traf6 -> map3k7/117267585 [MAP3K7]; irf5
- map3k7/117267585 [MAP3K7] -> ikbkb; map2k6/117268766 [MAP2K6]; map2k4b/map2k4a/map2k7 (phosphorylation)
- ikbkb phosphorylates nfkbiab/nfkbiaa
- nfkbiab/nfkbiaa -| nfkb1/rela
- map2k4b/map2k4a/map2k7 phosphorylates mapk8b group (mapk8b, mapk8a, mapk9, mapk10)
- mapk8b group phosphorylates fosab group (fosab, fosaa, jun, june, 117270660 [FOS], 117271897 [JUN])
- fosab group => tnfb/117263947 [TNF]; 117252862 [IL1B]; 117264168 [IL6]; il12a group; cxcl19/cxcl8a; 117261744 [CCL4]/117262536 [CCL4]
- map2k6/117268766 [MAP2K6] phosphorylates mapk12b group (mapk12b, mapk11, mapk12a, mapk14b, mapk14a, mapk13, zgc:171775)
- mapk12b group -> fosab group
- irf5 => tnfb/117263947 [TNF]; 117252862 [IL1B]; 117264168 [IL6]; il12a group; cxcl19/cxcl8a; ifnphi1/117247002 [IFNA]/117247636 [IFNA]
- irf5 is linked to 117261744 [CCL4]/117262536 [CCL4] (relation type not given)
- the complex of myd88 + tirap -> traf6
- tab1 --- tab2; map3k7/117267585 [MAP3K7]
- the complex of ikbkb + 117247242 [IKBKA]/117247863 [IKBKA] + ikbkg -> nfkb1
- ripk1l -| traf6
- map3k8 -| nfkb1
- map3k8 phosphorylates map2k1/map2k2a/map2k2b
- map2k1/map2k2a/map2k2b phosphorylates mapk1/mapk3
- mapk1/mapk3 -> fosab group
- tlr3 -> ticam1
- ticam1 -> traf3; the complex of traf6 + ripk1l
- the complex of traf6 + ripk1l -> map3k7/117267585 [MAP3K7]
- traf3 -> the complex of tbk1 + ikbke
- the complex of tbk1 + ikbke -> irf7; irf3 (phosphorylation)
- irf7 => ifnphi1/117247002 [IFNA]/117247636 [IFNA]
- irf3 => cd40/117265765 [TNFRSF5]; 117259092 [CD86]; 117248453 [CXCL9]
- tlr9/117249639 [TLR7]/117249649 [TLR8] --- myd88
- myd88 -> irak1
- irak4 --- traf6
- irak4 -> irak1 (phosphorylation)
- irak1 -> irf7 (phosphorylation)
- traf6 -> irf7 (phosphorylation)
- 117247242 [IKBKA]/117247863 [IKBKA] phosphorylates irf7
- ifnphi1/117247002 [IFNA]/117247636 [IFNA] -> 117251234 [IFNAR2]
- 117251234 [IFNAR2] -> jak1; tyk2
- tyk2 -> the complex of irf9 + stat2 + stat1a/117249488 [STAT1]
- jak1 -> the complex of irf9 + stat2 + stat1a/117249488 [STAT1]
- stat1a/117249488 [STAT1] => 117248453 [CXCL9]

## Genes
- pik3ca (117253448): phosphatidylinositol-4,5-bisphosphate 3-kinase catalytic subunit alpha/beta/delta [K00922; EC 2.7.1.153]
- pik3cd (117258562): phosphatidylinositol 4,5-bisphosphate 3-kinase catalytic subunit delta isoform [K00922; EC 2.7.1.153]
- pik3cb (117259836): phosphatidylinositol 4,5-bisphosphate 3-kinase catalytic subunit beta isoform [K00922; EC 2.7.1.153]
- 117271943: phosphatidylinositol-4,5-bisphosphate 3-kinase catalytic subunit alpha/beta/delta [K00922; EC 2.7.1.153]
- 117263942: cathepsin K [K01371; EC 3.4.22.38]
- ctsk (117266432): cathepsin K [K01371; EC 3.4.22.38]
- fadd (117258051): FAS-associated death domain protein [K02373]
- nfkb1 (117260994): LOW QUALITY PROTEIN: nuclear factor NF-kappa-B p105 subunit-like [K02580]
- 117252529: phosphoinositide-3-kinase regulatory subunit alpha/beta/delta [K02649]
- 117254143: phosphoinositide-3-kinase regulatory subunit alpha/beta/delta [K02649]
- pik3r3b (117254148): phosphoinositide-3-kinase, regulatory subunit 3b (gamma) isoform X1 [K02649]
- pik3r1 (117269552): phosphatidylinositol 3-kinase regulatory subunit alpha isoform X1 [K02649]
- 117271502: phosphoinositide-3-kinase regulatory subunit alpha/beta/delta [K02649]
- pik3r2 (117271508): phosphatidylinositol 3-kinase regulatory subunit beta [K02649]
- ripk1l (117272378): receptor-interacting serine/threonine-protein kinase 1 isoform X1 [K02861; EC 2.7.11.1]
- 117263947: tumor necrosis factor superfamily, member 2 [K03156]
- tnfb (117265588): tumor necrosis factor b (TNF superfamily, member 2) [K03156]
- cd40 (117258592): tumor necrosis factor receptor superfamily member 5 isoform X1 [K03160]
- 117265765: tumor necrosis factor receptor superfamily member 5 [K03160]
- traf3 (117267267): TNF receptor-associated factor 3 [K03174]
- traf6 (117257648): TNF receptor-associated factor 6 [K03175; EC 2.3.2.27]
- map2k1 (117262356): dual specificity mitogen-activated protein kinase kinase 1 [K04368; EC 2.7.12.2]
- map2k2a (117254181): dual specificity mitogen-activated protein kinase kinase 2a [K04369; EC 2.7.12.2]
- map2k2b (117271479): dual specificity mitogen-activated protein kinase kinase 2b isoform X1 [K04369; EC 2.7.12.2]
- mapk1 (117253153): mitogen-activated protein kinase 1 [K04371; EC 2.7.11.24]
- mapk3 (117268290): mitogen-activated protein kinase 3 [K04371; EC 2.7.11.24]
- 117270660: proto-oncogene c-Fos-like [K04379]
- fosab (117270661): v-fos FBJ murine osteosarcoma viral oncogene homolog Ab [K04379]
- fosaa (144458244): protein c-Fos [K04379]
- 117247317: ras-related C3 botulinum toxin substrate 1 [K04392]
- rac1b (117268536): ras-related C3 botulinum toxin substrate 1-like [K04392]
- casp10 (117249157): caspase-8 [K04398; EC 3.4.22.61]
- casp8 (117271493): caspase-8 [K04398; EC 3.4.22.61]
- 117271616: caspase-8-like [K04398; EC 3.4.22.61]
- tab1 (117255916): TAK1-binding protein 1 [K04403]
- tab2 (117270933): TAK1-binding protein 2 [K04404]
- map3k8 (117264380): mitogen-activated protein kinase kinase kinase 8 [K04415; EC 2.7.11.25]
- 117267585: mitogen-activated protein kinase kinase kinase 7-like [K04427; EC 2.7.11.25]
- map3k7 (117270756): mitogen-activated protein kinase kinase kinase 7 isoform X1 [K04427; EC 2.7.11.25]
- map2k4b (117247486): dual specificity mitogen-activated protein kinase kinase 4b [K04430; EC 2.7.12.2]
- map2k4a (117268464): dual specificity mitogen-activated protein kinase kinase 4a isoform X1 [K04430; EC 2.7.12.2]
- map2k7 (117255429): dual specificity mitogen-activated protein kinase kinase 7 isoform X1 [K04431; EC 2.7.12.2]
- map2k6 (117247143): dual specificity mitogen-activated protein kinase kinase 6 [K04433; EC 2.7.12.2]
- 117268766: dual specificity mitogen-activated protein kinase kinase 6-like [K04433; EC 2.7.12.2]
- mapk8b (117246944): LOW QUALITY PROTEIN: mitogen-activated protein kinase 8 [K04440; EC 2.7.11.24]
- mapk8a (117248336): mitogen-activated protein kinase 8 isoform X1 [K04440; EC 2.7.11.24]
- mapk9 (117260760): mitogen-activated protein kinase 9 isoform X1 [K04440; EC 2.7.11.24]
- mapk10 (117269589): mitogen-activated protein kinase 10 isoform X1 [K04440; EC 2.7.11.24]
- mapk12b (117248907): mitogen-activated protein kinase 12b [K04441; EC 2.7.11.24]
- mapk11 (117249233): mitogen-activated protein kinase 11 [K04441; EC 2.7.11.24]
- mapk12a (117253792): mitogen-activated protein kinase 12 [K04441; EC 2.7.11.24]
- mapk14b (117257217): mitogen-activated protein kinase 14B isoform X1 [K04441; EC 2.7.11.24]
- mapk14a (117258336): mitogen-activated protein kinase 14A isoform X1 [K04441; EC 2.7.11.24]
- zgc:171775 (117258429): STKc_p38 domain-containing protein [K04441; EC 2.7.11.24]
- mapk13 (117258644): mitogen-activated protein kinase 13 [K04441; EC 2.7.11.24]
- jun (117253294): transcription factor AP-1 [K04448]
- june (117269419): junE proto-oncogene, AP-1 transcription factor subunit [K04448]
- 117271897: transcription factor AP-1-like [K04448]
- akt3a (117247924): RAC-gamma serine/threonine-protein kinase [K04456; EC 2.7.11.1]
- akt3b (117255629): RAC-gamma serine/threonine-protein kinase [K04456; EC 2.7.11.1]
- akt2 (117259841): RAC-beta serine/threonine-protein kinase isoform X1 [K04456; EC 2.7.11.1]
- akt1 (117267058): RAC-alpha serine/threonine-protein kinase [K04456; EC 2.7.11.1]
- 117268156: RAC-beta serine/threonine-protein kinase-like [K04456; EC 2.7.11.1]
- 117247242: inhibitor of nuclear factor kappa-B kinase subunit alpha-like [K04467; EC 2.7.11.10]
- 117247863: inhibitor of nuclear factor kappa-B kinase subunit alpha-like isoform X1 [K04467; EC 2.7.11.10]
- 117252862: interleukin 1 beta [K04519]
- irf9 (117264767): interferon regulatory factor 9 isoform X1 [K04693]
- myd88 (117264724): myeloid differentiation primary response protein MyD88 [K04729]
- irak1 (117257772): interleukin-1 receptor-associated kinase 1 isoform X1 [K04730; EC 2.7.11.1]
- irak4 (117262485): interleukin-1 receptor-associated kinase 4 [K04733; EC 2.7.11.1]
- nfkbiab (117267593): nuclear factor of kappa light polypeptide gene enhancer in B-cells inhibitor, alpha b [K04734]
- nfkbiaa (117270437): nuclear factor of kappa light polypeptide gene enhancer in B-cells inhibitor, alpha a [K04734]
- rela (117246128): transcription factor p65 [K04735]
- 117251234: interferon alpha/beta receptor 2-like isoform X1 [K05131]
- tlr1 (117260873): toll-like receptor 1 [K05398]
- bpifcl (117258617): bactericidal permeability-increasing protein [K05399]
- tlr3 (117255731): toll-like receptor 3 isoform X1 [K05401]
- tollip (117257163): toll-interacting protein [K05402]
- tirap (117260141): toll-interleukin 1 receptor (TIR) domain-containing adaptor protein [K05403]
- 117249639: toll-like receptor 7 [K05404]
- tlr9 (117258821): toll-like receptor 7 [K05404]
- 117264168: interleukin 6 [K05405]
- il12a (117260285): interleukin-12 subunit alpha [K05406]
- 144465009: interleukin 12A [K05406]
- tbk1 (117249427): serine/threonine-protein kinase TBK1 [K05410; EC 2.7.11.10]
- irf3 (117247071): interferon regulatory factor 3 isoform X1 [K05411]
- 117259092: uncharacterized protein LOC117259092 [K05413]
- 117247002: uncharacterized protein LOC117247002 [K05414]
- 117247636: interferon a3-like [K05414]
- ifnphi1 (117268730): interferon phi 1 [K05414]
- 117248453: C-X-C motif chemokine 9 [K05416]
- il12b2 (117253185): interleukin-12 subunit beta [K05425]
- il12ba (117260978): interleukin 12Ba isoform X1 [K05425]
- il12bb (117272368): interleukin-12 subunit beta [K05425]
- ticam1 (117271461): toll-like receptor adapter molecule 1 [K05842]
- ikbkb (117252591): inhibitor of nuclear factor kappa-B kinase subunit beta [K07209; EC 2.7.11.10]
- ikbkg (117258475): NF-kappa-B essential modulator isoform X1 [K07210]
- ikbke (117256447): inhibitor of nuclear factor kappa-B kinase subunit epsilon [K07211; EC 2.7.11.10]
- irf5 (117249602): interferon regulatory factor 5 [K09446]
- irf7 (117261911): interferon regulatory factor 7 [K09447]
- cxcl19 (117246314): C-X-C motif chemokine 19 [K10030]
- cxcl8a (117255694): interleukin-8-like [K10030]
- 117246200: toll-like receptor 2 isoform X1 [K10159]
- 117254631: toll-like receptor 2 type-1 [K10159]
- tlr18 (117265722): toll-like receptor 18 [K10159]
- 117249146: toll-like receptor 1 isoform X1 [K10169]
- 117249649: toll-like receptor 8 [K10170]
- jak1 (117254119): tyrosine-protein kinase JAK1 [K11217; EC 2.7.10.2]
- tyk2 (117268466): non-receptor tyrosine-protein kinase TYK2 [K11219; EC 2.7.10.2]
- 117249488: signal transducer and activator of transcription 1-alpha/beta-like isoform X1 [K11220]
- stat1a (117250238): signal transducer and activator of transcription 1a [K11220]
- stat2 (117257067): signal transducer and activator of transcription 2 isoform X1 [K11221]
- 117261744: C-C motif chemokine 4-like [K12964]
- 117262536: C-C motif chemokine 4-like [K12964]

The pathway described above: Toll-like receptor signaling pathway - Epinephelus lanceolatus (giant grouper)
KEGG pathway ely04620
Class: Organismal Systems > Immune system
